A KEGG organism pathway
Organism: Robbsia andropogonis (Prokaryotes > Bacteria > Betaproteobacteria > Robbsia)
Genes are placed on KEGG's reference pathway by orthology. The organism may not use every step.
Only part of this genome's gene assignments is listed here.

Reactions:
- GTP => 2,5-Diamino-6-(5-phospho-D-ribosylamino)pyrimidin-4(3H)-one. GTP + 4 H2O <=> Formate + 2,5-Diamino-6-(5-phospho-D-ribosylamino)pyrimidin-4(3H)-one + 2 Orthophosphate (R00425, EC 3.5.4.25). Catalysed by 3,4-dihydroxy 2-butanone 4-phosphate synthase / GTP cyclohydrolase II: ribBA (ACQUFY_05335), ribB (ACQUFY_07385), ribA (ACQUFY_10145).
- 2,5-Diamino-6-(5-phospho-D-ribosylamino)pyrimidin-4(3H)-one => 5-Amino-6-(5'-phosphoribosylamino)uracil. 2,5-Diamino-6-(5-phospho-D-ribosylamino)pyrimidin-4(3H)-one + H2O <=> 5-Amino-6-(5'-phosphoribosylamino)uracil + Ammonia (R03459, EC 3.5.4.26). Catalysed by diaminohydroxyphosphoribosylaminopyrimidine deaminase / 5-amino-6-(5-phosphoribosylamino)uracil reductase: ribD (ACQUFY_05345).
- 5-Amino-6-(5'-phosphoribosylamino)uracil => 5-Amino-6-(5'-phospho-D-ribitylamino)uracil. 5-Amino-6-(5'-phospho-D-ribitylamino)uracil + NADP+ <=> 5-Amino-6-(5'-phosphoribosylamino)uracil + NADPH + H+ (R03458, EC 1.1.1.193). Catalysed by diaminohydroxyphosphoribosylaminopyrimidine deaminase / 5-amino-6-(5-phosphoribosylamino)uracil reductase: ribD.
- D-Ribulose 5-phosphate => L-3,4-Dihydroxybutan-2-one 4-phosphate. D-Ribulose 5-phosphate <=> L-3,4-Dihydroxybutan-2-one 4-phosphate + Formate (R07281, EC 4.1.99.12). Catalysed by 3,4-dihydroxy 2-butanone 4-phosphate synthase / GTP cyclohydrolase II: ribBA, ribB, ribA.
- Reduced FMN => Dimethylbenzimidazole. Reduced FMN + Oxygen <=> Dimethylbenzimidazole + D-Erythrose 4-phosphate + H2O (R09083, EC 1.13.11.79). Catalysed by 5,6-dimethylbenzimidazole synthase: bluB (ACQUFY_12320).

Name of this pathway: Riboflavin metabolism - Robbsia andropogonis
KEGG pathway rand00740
Class: Metabolism > Metabolism of cofactors and vitamins
